Gluconeogenesis in Diaminobutyricimonas aerilata

Class: Carbohydrate biosynthesis. Proteins placed by automatic annotation (unreviewed entries).

Member: fructose-bisphosphatase (EC 3.1.3.11). Genes: CLV46_1074 (A0A2M9CI40)
  beta-D-fructose 1,6-bisphosphate + H2O = beta-D-fructose 6-phosphate + phosphate [RHEA:11064]
Member: triose-phosphate isomerase (EC 5.3.1.1). Genes: CLV46_1071 (A0A2M9CI20), tpiA (CLV46_1791, A0A2M9CK03)
  D-glyceraldehyde 3-phosphate = dihydroxyacetone phosphate [RHEA:18585]
Member: pyruvate carboxylase (EC 6.4.1.1). Genes: CLV46_1978 (A0A2M9CKJ4)
  hydrogencarbonate + pyruvate + ATP = oxaloacetate + ADP + phosphate + H(+) [RHEA:20844]
